A KEGG organism pathway
Organism: Mustela nigripes (black-footed ferret) (Eukaryotes > Animals > Mammals > Carnivora)
Projected from a reference pathway through KEGG orthologs, so not all of it need apply to this organism.

Genes:
* 131998714: LOW QUALITY PROTEIN: nucleoporin Nup37-like [K14302]
* XPO7 (131998871): exportin-7 isoform X1 [K18460]
* SNUPN (131999149): snurportin-1 [K13151]
* ACIN1 (131999801): LOW QUALITY PROTEIN: apoptotic chromatin condensation inducer in the nucleus [K12875]
* IPO4 (131999835): importin-4 [K20221]
* PNN (131999903): pinin [K13114]
* IPO13 (132000736): importin-13 isoform X1 [K25202]
* MAGOH (132000893): protein mago nashi homolog [K12877]
* NDC1 (132000895): nucleoporin NDC1 [K14315]
* RBM8A (132001416): RNA-binding protein 8A isoform X1 [K12876]
* 132001469: elongation factor 1-alpha 1-like [K03231]
* SRRM1 (132001799): serine/arginine repetitive matrix protein 1 isoform X1 [K13171]
* KPNA6 (132001983): importin subunit alpha-7 isoform X1 [K15042]
* 132002535: histone deacetylase complex subunit SAP18-like [K14324]
* KPNA3 (132002618): importin subunit alpha-4 [K23583]
* UPF3A (132002628): regulator of nonsense transcripts 3A isoform X1 [K14328]
* 132002772: LOW QUALITY PROTEIN: small ubiquitin-related modifier 2-like [K12160]
* SAP18 (132002842): histone deacetylase complex subunit SAP18 isoform X1 [K14324]
* IPO5 (132002908): importin-5 [K20222]
* NUP58 (132002947): nucleoporin p58/p45 [K14307]
* XPO4 (132003002): exportin-4 [K25203]
* ALYREF (132003149): THO complex subunit 4 [K12881]
* EIF4A3 (132003324): eukaryotic initiation factor 4A-III [K13025; EC 5.6.2.7]
* SUMO2 (132003434): small ubiquitin-related modifier 2 [K12160]
* NUP88 (132003782): nuclear pore complex protein Nup88 [K14318]
* CASC3 (132003926): protein CASC3 [K14323]
* KPNB1 (132004216): importin subunit beta-1 [K14293]
* NUP85 (132004244): nuclear pore complex protein Nup85 [K14304]
* 132004432: serine/arginine repetitive matrix protein 1 [K13171]
* 132004881: ATP-dependent RNA helicase DDX19B isoform X1 [K18655; EC 5.6.2.7]
* TMEM33 (132005730): transmembrane protein 33 isoform X1 [K20724]
* DDX19A (132006102): ATP-dependent RNA helicase DDX19A [K18655; EC 5.6.2.7]
* NUP62 (132006124): nuclear pore glycoprotein p62 [K14306]
* NUP93 (132006161): nuclear pore complex protein Nup93 isoform X1 [K14309]
* 132006608: importin subunit alpha-7-like [K15042]
* 132006695: nuclear RNA export factor 2-like [K14284]
* 132006752: nuclear RNA export factor 2-like isoform X1 [K14284]
* UPF3B (132006898): regulator of nonsense transcripts 3B isoform X1 [K14328]
* 132007049: LOW QUALITY PROTEIN: nuclear RNA export factor 3-like [K14284]
* NUP54 (132007265): nucleoporin p54 isoform X1 [K14308]
* NCBP2L (132007369): nuclear cap-binding protein subunit 2-like [K12883]
* 132007456: small ubiquitin-related modifier 1-like [K12160]
* THOC2 (132007596): THO complex subunit 2 isoform X1 [K12879]
* NXT2 (132007756): NTF2-related export protein 2 [K14285]
* NUP62CL (132007833): nucleoporin-62 C-terminal-like protein isoform X1 [K14306]
* 132008267: nuclear pore complex protein Nup160 [K14303]
* 132008513: nuclear pore complex protein Nup160 [K14303]
* TNPO2 (132011026): transportin-2 isoform X1 [K18727]
* UPF1 (132011200): regulator of nonsense transcripts 1 isoform X1 [K14326; EC 5.6.2.5, 5.6.2.3]
* THOC7 (132011471): THO complex subunit 7 homolog [K13176]
* SEC13 (132011556): protein SEC13 homolog [K14004]
* NUP210 (132011597): nuclear pore membrane glycoprotein 210 [K14314]
* KPNA1 (132011851): importin subunit alpha-5 [K23940]
* NCBP2 (132011908): nuclear cap-binding protein subunit 2 isoform X1 [K12883]
* SENP2 (132011965): sentrin-specific protease 2 isoform X1 [K03345; EC 3.4.22.68]
* NMD3 (132012075): 60S ribosomal export protein NMD3 [K07562]
* KPNA4 (132012079): importin subunit alpha-3 isoform X1 [K23583]
* SUMO3 (132012470): small ubiquitin-related modifier 3 [K12160]
* 132013241: LOW QUALITY PROTEIN: sentrin-specific protease 2-like [K03345; EC 3.4.22.68]
* SUMO1 (132013460): small ubiquitin-related modifier 1 [K12160]
* NUP35 (132013890): nucleoporin NUP35 [K14313]
* 132015271: importin subunit alpha-1 [K15043]
* 132015316: small ubiquitin-related modifier 2-like [K12160]
* NUP205 (132015673): nuclear pore complex protein Nup205 [K14310]
* TNPO3 (132015719): transportin-3 isoform X1 [K15436]
* NUP42 (132015883): nucleoporin NUP42 isoform X1 [K14321]
* NUP133 (132016137): nuclear pore complex protein Nup133 [K14300]
* 132016373: small ubiquitin-related modifier 2-like [K12160]
* POM121L2 (132017162): POM121-like protein 2 [K14316]
* 132017289: histone deacetylase complex subunit SAP18-like [K14324]
* NUP153 (132017626): nuclear pore complex protein Nup153 isoform X1 [K14296]
* DDX39B (132017778): spliceosome RNA helicase DDX39B isoform X1 [K12812; EC 5.6.2.7]
* EEF1A1 (132017928): elongation factor 1-alpha 1 [K03231]
* XPO5 (132018022): exportin-5 isoform X1 [K14289]
* KPNA5 (132018115): importin subunit alpha-6 isoform X1 [K15042]
* NUP43 (132018235): nucleoporin Nup43 isoform X1 [K14305]
* 132018754: elongation factor 1-alpha 1-like [K03231]
* 132018766: importin subunit alpha-1-like [K15043]
* NUP50 (132019128): nuclear pore complex protein Nup50 isoform X1 [K14295]
* RANGAP1 (132019186): ran GTPase-activating protein 1 [K14319]
* NUP37 (132019321): nucleoporin Nup37 [K14302]
* NUP107 (132019437): nuclear pore complex protein Nup107 isoform X1 [K14301]
* XPOT (132019463): exportin-T [K14288]
* MAGOHB (132019489): protein mago nashi homolog 2 isoform X1 [K12877]
* IPO8 (132019537): importin-8 isoform X1 [K18755]
* AAAS (132019727): aladin isoform X1 [K14320]
* PYM1 (132019783): partner of Y14 and mago isoform X1 [K14294]
* NXF1 (132019855): nuclear RNA export factor 1 [K14284]
* UPF2 (132020183): regulator of nonsense transcripts 2 isoform X1 [K14327]
* 132020390: protein mago nashi [K12877]
* 132020793: histone deacetylase complex subunit SAP18-like [K14324]
* XPO1 (132021522): exportin-1 [K14290]
* 132021656: E3 SUMO-protein ligase RanBP2 isoform X1 [K12172; EC 2.3.2.-]
* CSE1L (132022005): exportin-2 [K18423]
* RAE1 (132022048): mRNA export factor RAE1 [K14298]
* EEF1A2 (132022110): elongation factor 1-alpha 2 [K03231]
* NXT1 (132022642): NTF2-related export protein 1 [K14285]
* RAN (132023063): GTP-binding nuclear protein Ran [K07936]
* IPO7 (132023213): importin-7 isoform X1 [K20223]
* THOC5 (132023309): THO complex subunit 5 homolog isoform X1 [K13174]
* 132023359: elongation factor 1-alpha 1-like [K03231]
* SEH1L (132023453): nucleoporin SEH1 isoform X1 [K14299]
* THOC1 (132023516): THO complex subunit 1 [K12878]
* NUP98 (132023660): nuclear pore complex protein Nup98-Nup96 isoform X1 [K14297]
* NUP214 (132024320): nuclear pore complex protein Nup214 isoform X1 [K14317]
* NUP188 (132024350): nucleoporin NUP188 [K14311]
* GLE1 (132024367): mRNA export factor GLE1 [K18723]
* NCBP1 (132024580): nuclear cap-binding protein subunit 1 [K12882]
* 132024961: exportin-7 [K18460]
* AHCTF1 (132025393): protein ELYS isoform X1 [K25129]
* TPR (132025467): nucleoprotein TPR isoform X1 [K09291]
* IPO9 (132025601): importin-9 isoform X1 [K20224]
* NUP210L (132025946): nuclear pore membrane glycoprotein 210-like isoform X1 [K14314]
* POM121C (132026614): nuclear envelope pore membrane protein POM 121C [K14316]
* XPO6 (132026789): exportin-6 isoform X1 [K25204]
* THOC6 (132026984): THO complex subunit 6 homolog isoform X1 [K13175]
* RNPS1 (132027010): RNA-binding protein with serine-rich domain 1 isoform X1 [K14325]
* UBE2I (132027061): SUMO-conjugating enzyme UBC9 [K10577]
* KPNA7 (132027273): importin subunit alpha-8 [K15043]
* 132027723: importin subunit alpha-1-like [K15043]
* 132027821: nuclear RNA export factor 2-like [K14284]
* THOC3 (132027844): THO complex subunit 3 [K12880]
* 132027962: small ubiquitin-related modifier 2-like [K12160]
* NUP155 (132028254): nuclear pore complex protein Nup155 [K14312]
* RANBP17 (132028415): ran-binding protein 17 isoform X1 [K24115]
* IPO11 (132028674): importin-11 isoform X1 [K25201]
* TNPO1 (132028717): transportin-1 isoform X1 [K18752]
* PHAX (132028859): phosphorylated adapter RNA export protein [K14291]

The pathway described above: Nucleocytoplasmic transport - Mustela nigripes (black-footed ferret)
KEGG pathway mnp03013
Class: Genetic Information Processing > Translation

The exchange of molecules between the nucleus and cytoplasm is mediated through nuclear pore complexes (NPCs) embedded in the nuclear envelope. The NPC is composed of highly conserved, distinct structural modules: the inner pore ring, the cytoplasmic and nuclear rings as well as the cytoplasmic filaments and the nuclear basket. Nuclear transport receptors (e.g. importins and exportins) mediate translocation of cargos through the NPC. Cargo proteins harbouring a nuclear export signal (NES) bind to exportins and Ran-GTP to form an export complex in the nucleoplasm. Nuclear export of bulk mRNA is provided by the non-karyopherin transport proteins TAP-p15 in a Ran-GTP-independent manner. Several EJC factors are known to function in mRNA export.

Related pathways:
* mRNA surveillance pathway
